Organism: Poseidonibacter parvus. Proteins placed by automatic annotation (unreviewed entries).

Sub-pathway: isopentenyl diphosphate from 1-deoxy-D-xylulose 5-phosphate
Step 1 of 6: 1-deoxy-D-xylulose-5-phosphate reductoisomerase (EC 1.1.1.267). Genes: dxr (LPB137_01185, A0A1P8KJ19)
  2-C-methyl-D-erythritol 4-phosphate + NADP(+) = 1-deoxy-D-xylulose 5-phosphate + NADPH + H(+) [RHEA:13717]
Step 3 of 6: 4-(cytidine 5'-diphospho)-2-C-methyl-D-erythritol kinase (EC 2.7.1.148). Genes: ispE (LPB137_01800, A0A1P8KJC7)
  4-CDP-2-C-methyl-D-erythritol + ATP = 4-CDP-2-C-methyl-D-erythritol 2-phosphate + ADP + H(+) [RHEA:18437]
Step 4 of 6: 2-C-methyl-D-erythritol 2,4-cyclodiphosphate synthase (EC 4.6.1.12); 2-C-methyl-D-erythritol 4-phosphate cytidylyltransferase (EC 2.7.7.60). Genes: ispDF (LPB137_00800, A0A1P8KIU3)
  4-CDP-2-C-methyl-D-erythritol 2-phosphate = 2-C-methyl-D-erythritol 2,4-cyclic diphosphate + CMP [RHEA:23864]
  2-C-methyl-D-erythritol 4-phosphate + CTP + H(+) = 4-CDP-2-C-methyl-D-erythritol + diphosphate [RHEA:13429]
Step 5 of 6: (E)-4-hydroxy-3-methylbut-2-enyl-diphosphate synthase (flavodoxin) (EC 1.17.7.3). Genes: ispG (LPB137_04295, A0A1P8KKQ0)
  (2E)-4-hydroxy-3-methylbut-2-enyl diphosphate + oxidized [flavodoxin] + H2O + 2 H(+) = 2-C-methyl-D-erythritol 2,4-cyclic diphosphate + reduced [flavodoxin] [RHEA:43604]
Step 6 of 6: 4-hydroxy-3-methylbut-2-enyl diphosphate reductase (EC 1.17.7.4). Genes: ispH (LPB137_01950, A0A1P8KJF7)
  isopentenyl diphosphate + 2 oxidized [2Fe-2S]-[ferredoxin] + H2O = (2E)-4-hydroxy-3-methylbut-2-enyl diphosphate + 2 reduced [2Fe-2S]-[ferredoxin] + 2 H(+) [RHEA:24488]
  dimethylallyl diphosphate + 2 oxidized [2Fe-2S]-[ferredoxin] + H2O = (2E)-4-hydroxy-3-methylbut-2-enyl diphosphate + 2 reduced [2Fe-2S]-[ferredoxin] + 2 H(+) [RHEA:24825]

Pathway: isopentenyl diphosphate biosynthesis via DXP pathway (isoprenoid biosynthesis) in Poseidonibacter parvus.
